A KEGG organism pathway
Organism: Aspergillus clavatus (Eukaryotes > Fungi > Ascomycetes > Eurotiomycetes)
Derived from the reference map by orthology, which does not show that the pathway is active here.

Reactions
* OPC8-CoA => trans-2-Enoyl-OPC8-CoA. OPC8-CoA + FAD <=> trans-2-Enoyl-OPC8-CoA + FADH2 (R07888, EC 1.3.3.6). Catalysed by acyl-CoA oxidase: ACLA_007790, ACLA_094690.
* 3-Oxo-OPC8-CoA => OPC6-CoA. OPC6-CoA + Acetyl-CoA <=> CoA + 3-Oxo-OPC8-CoA (R07891, EC 2.3.1.16). Catalysed by acetyl-CoA acyltransferase 1: ACLA_005780, ACLA_022810, ACLA_050080, ACLA_070310.
* OPC6-CoA => trans-2-Enoyl-OPC6-CoA. OPC6-CoA + FAD <=> trans-2-Enoyl-OPC6-CoA + FADH2 (R07892, EC 1.3.3.6). Catalysed by acyl-CoA oxidase: ACLA_007790, ACLA_094690.
* 3-Oxo-OPC6-CoA => OPC4-CoA. OPC4-CoA + Acetyl-CoA <=> CoA + 3-Oxo-OPC6-CoA (R07895, EC 2.3.1.16). Catalysed by acetyl-CoA acyltransferase 1: ACLA_005780, ACLA_022810, ACLA_050080, ACLA_070310.
* OPC4-CoA => trans-2-Enoyl-OPC4-CoA. OPC4-CoA + FAD <=> trans-2-Enoyl-OPC4-CoA + FADH2 (R07896, EC 1.3.3.6). Catalysed by acyl-CoA oxidase: ACLA_007790, ACLA_094690.
* 3-Oxo-OPC4-CoA => (+)-7-Isojasmonic acid CoA. (+)-7-Isojasmonic acid CoA + Acetyl-CoA <=> CoA + 3-Oxo-OPC4-CoA (R07899, EC 2.3.1.16). Catalysed by acetyl-CoA acyltransferase 1: ACLA_005780, ACLA_022810, ACLA_050080, ACLA_070310.
* Phosphatidylcholine => (9Z,12Z,15Z)-Octadecatrienoic acid. Phosphatidylcholine + H2O <=> 1-Acyl-sn-glycero-3-phosphocholine + (9Z,12Z,15Z)-Octadecatrienoic acid (R07859, EC 3.1.1.4). Catalysed by TAG lipase / steryl ester hydrolase / phospholipase A2 / LPA acyltransferase: ACLA_047810; cytosolic phospholipase A2: ACLA_070870.

This pathway is alpha-Linolenic acid metabolism - Aspergillus clavatus.
KEGG pathway act00592
Class: Metabolism > Lipid metabolism
